Organism: Mus musculus (translated from human by orthology)
Evidence: text mining, prediction, high-throughput screens or automatic expansion of pathway diagrams; not curated as such by hand

Text-mined or predicted regulation:
- Transcription factors without a cited paper, each regulates transcription of [this gene product]: Cebpa [JASPAR, PAZAR, DoRothEA confidence C]; Egr1 [PAZAR, DoRothEA confidence D]; Fos [HOCOMOCO, PAZAR, DoRothEA confidence C]; Foxa1, Foxa2, Hnf4g, Sp1 [ENCODE-proximal]; Stat1 [ARACNe-GTEx, JASPAR, PAZAR, DoRothEA confidence B]

Target: Cfb
Identifier: P04186
Protein name: Complement factor B